CENPK: predicted functional interactions
Reactome functional interaction network. Organism: Homo sapiens.

- CENPK has a predicted functional interaction (classifier score) with CDCA2 (0.91), DLGAP5 (0.92), ESCO2 (0.91), KIF18B (0.90), KNSTRN (0.89), MKI67 (0.94), NCAPG2 (0.94), NEK2 (0.93), NUSAP1 (0.95), PTTG1 (0.93), SKA3 (0.94), SPAG5 (0.92), TOP2A (0.95).